MapMan bin: Protein biosynthesis > ribosome biogenesis > small ribosomal subunit (SSU) > SSU processome > pre-40S ribosomal subunit nuclear assembly > UtpA module
Species: Acer truncatum
Database: MapMan bin assignment (PLAZA 5.0)
Identifier: 17.1.3.2.1.2
Parent bin: Protein biosynthesis > ribosome biogenesis > small ribosomal subunit (SSU) > SSU processome > pre-40S ribosomal subunit nuclear assembly
Child terms with annotated genes: Protein biosynthesis > ribosome biogenesis > small ribosomal subunit (SSU) > SSU processome > pre-40S ribosomal subunit nuclear assembly > UtpA module > assembly factor (UTP4/PCN) (1); Protein biosynthesis > ribosome biogenesis > small ribosomal subunit (SSU) > SSU processome > pre-40S ribosomal subunit nuclear assembly > UtpA module > assembly factor (UTP10) (1); Protein biosynthesis > ribosome biogenesis > small ribosomal subunit (SSU) > SSU processome > pre-40S ribosomal subunit nuclear assembly > UtpA module > assembly factor (SWA1) (1)

Protein biosynthesis > ribosome biogenesis > small ribosomal subunit (SSU) > SSU processome > pre-40S ribosomal subunit nuclear assembly > UtpA module > assembly factor (UTP4/PCN) (1):
- Atru.chr13.849

Protein biosynthesis > ribosome biogenesis > small ribosomal subunit (SSU) > SSU processome > pre-40S ribosomal subunit nuclear assembly > UtpA module > assembly factor (UTP10) (1):
Atru.chr1.904

Protein biosynthesis > ribosome biogenesis > small ribosomal subunit (SSU) > SSU processome > pre-40S ribosomal subunit nuclear assembly > UtpA module > assembly factor (SWA1) (1):
Atru.chr5.1295
